Carbohydrate-active enzymes of one genome, by CAZy family (locus or protein name [GenBank protein]).
Glycoside Hydrolases (GH) in 30 proteins; GlycosylTransferases (GT) in 45 proteins; Polysaccharide Lyases (PL) in 4 proteins; Carbohydrate Esterases (CE) in 3 proteins; Carbohydrate-Binding Modules (CBM) in 8 proteins

GH3
  ACJJVB_08385 (BglX) [XLF80494.1]
  ACJJVB_09580 (NagZ) [XLF80717.1]
GH13
  ACJJVB_13635 (TreS) [XLF81481.1]
  ACJJVB_13630 [XLF81480.1]
  ACJJVB_13685 (TreY) [XLF81491.1]
GH15
  ACJJVB_15020 [XLF81734.1]
GH17
  ACJJVB_22775 [XLF82037.1]
GH17+GT2
  ACJJVB_23825 [XLF77448.1]
GH19
  ACJJVB_10225 [XLF80842.1]
  ACJJVB_03375 [XLF79571.1]
GH23
  ACJJVB_12115 [XLF81964.1]
  ACJJVB_09500 [XLF80701.1]
  ACJJVB_10440 [XLF80883.1]
  ACJJVB_17780 [XLF76327.1]
  ACJJVB_24700 (MltF) [XLF77622.1]
GH23+CBM50+CBM50+CBM50
  ACJJVB_11405 [XLF81060.1]
GH24
  ACJJVB_19040 (fragment) [XLF76571.1]
GH50
  ACJJVB_07295 [XLF80291.1]
GH73
  ACJJVB_08195 (FlgJ) [XLF80460.1]
GH77
  ACJJVB_13690 (MalQ) [XLF81492.1]
GH103
  ACJJVB_04260 [XLF81909.1]
  ACJJVB_20950 [XLF76906.1]
  ACJJVB_06030 (MltB) [XLF80054.1]
  ACJJVB_04200 (MltB) [XLF79719.1]
GH186
  ACJJVB_29240 [XLF78489.1]
GHnc
  ACJJVB_29900 [XLF78614.1]
GT2
  ACJJVB_08630 [XLF80542.1]
  ACJJVB_05390 [XLF79937.1]
  ACJJVB_25560 (Alg8) [XLF77788.1]
  ACJJVB_28855 [XLF78414.1]
  ACJJVB_29235 (MdoH) [XLF78488.1]
  ACJJVB_05580 (ArnC) [XLF79969.1]
  ACJJVB_08640 [XLF80544.1]
  ACJJVB_02390 [XLF79385.1]
  ACJJVB_13480 [XLF81451.1]
  ACJJVB_07705 [XLF81930.1]
  ACJJVB_23925 [XLF77468.1]
  ACJJVB_29680 [XLF78571.1]
  ACJJVB_09230 (PgaC) [XLF80649.1]
GT2+GT2
  ACJJVB_08230 [XLF80467.1]
GT4
  ACJJVB_00910 [XLF79106.1]
  ACJJVB_00905 [XLF79105.1]
  ACJJVB_08135 [XLF80448.1]
  ACJJVB_08140 [XLF80449.1]
  ACJJVB_08635 [XLF80543.1]
  ACJJVB_22595 [XLF77217.1]
  ACJJVB_00960 [XLF79116.1]
  ACJJVB_00915 [XLF79107.1]
  ACJJVB_08645 [XLF80545.1]
  ACJJVB_25830 [XLF77838.1]
  ACJJVB_28865 [XLF78416.1]
  ACJJVB_00955 [XLF79115.1]
  ACJJVB_08615 [XLF80539.1]
  ACJJVB_28895 [XLF78422.1]
GT5
  ACJJVB_13700 (GlgA) [XLF81494.1]
GT9
  ACJJVB_28900 (WaaC) [XLF78423.1]
  ACJJVB_28905 (WaaF) [XLF78424.1]
GT19
  ACJJVB_23710 (LpxB) [XLF77425.1]
GT20
  ACJJVB_15025 (OtsA) [XLF81735.1]
GT28
  ACJJVB_06205 (MurG) [XLF80085.1]
GT30
  ACJJVB_28785 (WaaA) [XLF78401.1]
GT35
  ACJJVB_13605 [XLF81475.1]
GT51
  ACJJVB_26910 (MrcB) [XLF78040.1]
  ACJJVB_29060 [XLF78454.1]
  ACJJVB_02355 (MtgA) [XLF79379.1]
GT83
  ACJJVB_05565 (ArnT) [XLF79967.1]
GT104
  ACJJVB_10510 (EarP) [XLF80895.1]
GT119
  ACJJVB_06200 (FtsW) [XLF80084.1]
  ACJJVB_04195 (RodA) [XLF81907.1]
GT121
  ACJJVB_28850 [XLF78413.1]
PL5
  ACJJVB_25590 [XLF82051.1]
PL7
  ACJJVB_06620 [XLF80164.1]
  ACJJVB_19655 [XLF76684.1]
  ACJJVB_20955 [XLF76907.1]
CE4
  ACJJVB_19870 (PuuE) [XLF76724.1]
CE4+GH153
  ACJJVB_09225 (PgaB) [XLF80648.1]
CE11
  ACJJVB_06235 (LpxC) [XLF80091.1]
CBM48+GH13
  ACJJVB_13675 (GlgX) [XLF81489.1]
  ACJJVB_13640 (GlgB) [XLF81482.1]
  ACJJVB_13695 (TreZ) [XLF81493.1]
CBM50
  ACJJVB_23585 [XLF82042.1]
  ACJJVB_28615 (AmiB) [XLF78367.1]
  ACJJVB_00165 [XLF78965.1]
  ACJJVB_02225 (LysM) [XLF79353.1]

Name of this entry: Pseudomonas citronellolis ISHS.CFo.